Organism: Selaginella moellendorffii
Source: MapMan bin assignment (PLAZA 5.0)

Component VPS23 (1):
SMO011G0037

Component VPS28 (1):
SMO137G0066

Component VPS37 (3):
SMO144G0012, SMO147G0421, SMO118G0276

Auxiliary VPS23-interacting component SH3P2 (2):
SMO364G0106 SMO367G0690

MapMan bin: Vesicle trafficking > endocytic trafficking > ESCRT-mediated sorting > ESCRT-I complex
Identifier: 22.4.1.1
Parent bin: Vesicle trafficking > endocytic trafficking > ESCRT-mediated sorting
Child terms with annotated genes: Vesicle trafficking > endocytic trafficking > ESCRT-mediated sorting > ESCRT-I complex > component VPS23 (1); Vesicle trafficking > endocytic trafficking > ESCRT-mediated sorting > ESCRT-I complex > component VPS28 (1); Vesicle trafficking > endocytic trafficking > ESCRT-mediated sorting > ESCRT-I complex > component VPS37 (3); Vesicle trafficking > endocytic trafficking > ESCRT-mediated sorting > ESCRT-I complex > auxiliary VPS23-interacting component SH3P2 (2)
